Lysine degradation - Clavispora lusitaniae CBS 6936
KEGG pathway clus00310
Organism: Clavispora lusitaniae CBS 6936 (Eukaryotes > Fungi > Ascomycetes > Pichiomycetes)
Projected from a reference pathway through KEGG orthologs, so not all of it need apply to this organism.
Class: Metabolism > Amino acid metabolism

## Reactions
* 5-Oxopentanoate <=> Glutarate. 5-Oxopentanoate + NAD+ + H2O <=> Glutarate + NADH + H+ (R02401, EC 1.2.1.20). Catalysed by succinate-semialdehyde dehydrogenase / glutarate-semialdehyde dehydrogenase: A9F13_01g02233, A9F13_20g00132.
* Acetoacetyl-CoA => Acetyl-CoA. 2 Acetyl-CoA <=> CoA + Acetoacetyl-CoA (R00238, EC 2.3.1.9). Catalysed by acetyl-CoA C-acetyltransferase: A9F13_03g01276.
* [Dihydrolipoyllysine-residue succinyltransferase] S-glutaryldihydrolipoyllysine => Glutaryl-CoA. Glutaryl-CoA + Enzyme N6-(dihydrolipoyl)lysine <=> CoA + [Dihydrolipoyllysine-residue succinyltransferase] S-glutaryldihydrolipoyllysine (R02571, EC 2.3.1.61). Catalysed by 2-oxoglutarate dehydrogenase E2 component (dihydrolipoamide succinyltransferase): A9F13_06g03124.
* Enzyme N6-(dihydrolipoyl)lysine => Enzyme N6-(lipoyl)lysine. Enzyme N6-(dihydrolipoyl)lysine + NAD+ <=> Enzyme N6-(lipoyl)lysine + NADH + H+ (R07618, EC 1.8.1.4). Catalysed by dihydrolipoyl dehydrogenase: A9F13_13g01309.
* L-Lysine => N6-(L-1,3-Dicarboxypropyl)-L-lysine. N6-(L-1,3-Dicarboxypropyl)-L-lysine + NAD+ + H2O <=> L-Lysine + 2-Oxoglutarate + NADH + H+ (R00715, EC 1.5.1.7). Catalysed by saccharopine dehydrogenase (NAD+, L-lysine forming): A9F13_25g00627.
* N6-(L-1,3-Dicarboxypropyl)-L-lysine <=> L-2-Aminoadipate 6-semialdehyde. N6-(L-1,3-Dicarboxypropyl)-L-lysine + NADP+ + H2O <=> L-Glutamate + L-2-Aminoadipate 6-semialdehyde + NADPH + H+ (R02315, EC 1.5.1.10). Catalysed by saccharopine dehydrogenase (NADP+, L-glutamate forming): A9F13_04g03179.
* Protein lysine => Protein N6-methyl-L-lysine. Protein lysine + S-Adenosyl-L-methionine <=> Protein N6-methyl-L-lysine + S-Adenosyl-L-homocysteine (R03875, EC 2.1.1.354, 2.1.1.359, 2.1.1.360, 2.1.1.59). Catalysed by [histone H3]-lysine4 N-trimethyltransferase SETD1: A9F13_01g01903; [histone H3]-lysine79 N-trimethyltransferase: A9F13_06g00440; [cytochrome c]-lysine N-methyltransferase: A9F13_06g03619; [histone H3]-lysine36 N-trimethyltransferase: A9F13_03g00924.
* Protein N6-methyl-L-lysine => Protein N6,N6-dimethyl-L-lysine. S-Adenosyl-L-methionine + Protein N6-methyl-L-lysine <=> S-Adenosyl-L-homocysteine + Protein N6,N6-dimethyl-L-lysine (R04866, EC 2.1.1.354, 2.1.1.359, 2.1.1.360, 2.1.1.59). Catalysed by [histone H3]-lysine4 N-trimethyltransferase SETD1: A9F13_01g01903; [histone H3]-lysine79 N-trimethyltransferase: A9F13_06g00440; [cytochrome c]-lysine N-methyltransferase: A9F13_06g03619; [histone H3]-lysine36 N-trimethyltransferase: A9F13_03g00924.
* Protein N6,N6-dimethyl-L-lysine => Protein N6,N6,N6-trimethyl-L-lysine. S-Adenosyl-L-methionine + Protein N6,N6-dimethyl-L-lysine <=> S-Adenosyl-L-homocysteine + Protein N6,N6,N6-trimethyl-L-lysine (R04867, EC 2.1.1.354, 2.1.1.359, 2.1.1.360, 2.1.1.59). Catalysed by [histone H3]-lysine4 N-trimethyltransferase SETD1: A9F13_01g01903; [histone H3]-lysine79 N-trimethyltransferase: A9F13_06g00440; [cytochrome c]-lysine N-methyltransferase: A9F13_06g03619; [histone H3]-lysine36 N-trimethyltransferase: A9F13_03g00924.
* N6,N6,N6-Trimethyl-L-lysine => (3S)-3-Hydroxy-N6,N6,N6-trimethyl-L-lysine. N6,N6,N6-Trimethyl-L-lysine + 2-Oxoglutarate + Oxygen <=> (3S)-3-Hydroxy-N6,N6,N6-trimethyl-L-lysine + Succinate + CO2 (R03451, EC 1.14.11.8). Catalysed by trimethyllysine dioxygenase: A9F13_09g01947.
* 4-Trimethylammoniobutanal => 4-Trimethylammoniobutanoate. 4-Trimethylammoniobutanal + NAD+ + H2O <=> 4-Trimethylammoniobutanoate + NADH + H+ (R03283, EC 1.2.1.3). Catalysed by aldehyde dehydrogenase (NAD+): A9F13_02g01991, A9F13_12g02299, A9F13_25g00330.
